Organism: Tritonibacter litoralis. Proteins placed by automatic annotation (unreviewed entries).

Other members. Genes: GFB49_12800 (A0A843YHP1)

Pathway: UDP-alpha-D-xylose biosynthesis (nucleotide-sugar biosynthesis) in Tritonibacter litoralis.
